EMBL GEMs Aneurinibacillus terranovensis DSM 18919: Exchange and demand reactions
Organism: Aneurinibacillus terranovensis DSM 18919
182 reactions.

Boundary reactions, extracellular space, both ways: D-Glucose; H2O; 2',3'-Cyclic AMP; 2',3'-Cyclic CMP; 2',3'-Cyclic GMP; 2',3'-Cyclic UMP; 2-Dehydro-D-gluconate; H+; 2 Hydroxymethyl phenol; 2-Phosphoglycolate; L-Leucine; 3-Methylbutanoic acid; L-alanine-D-glutamate-meso-2,6-diaminoheptanedioate; 4-Hydroxybenzaldehyde; L-Alanine; Chloride; Dextrin; L-Arabinose; L Arabinitol; 4-Aminobutanoate; Acetoacetate; Acetaldehyde; Acetate; Choline; N-Acetylneuraminate; Phosphate; Riboflavin; Adenosine; Inosine; Ammonium; Adenine; Acetamide; L-Malate; D-Alanyl-D-alanine; D-Alanine; L-Glutamine; Glycine; L-Serine; L-Threonine; L-Arginine; Allantoin; Cys-Gly; N-Acetyl-D-glucosamine(anhydrous)N-Acetylmuramic acid; Fe3+; Arbutin; L-Lysine; Ornithine; L-Phenylalanine; Potassium; L-Proline; Beta-Alanine; Cellobiose; Methanol; Alpha Methyl D glucoside; Beta Methylglucoside; R R 2 3 Butanediol; Butanol; Butyrate (n-C4:0); Benzaldehyde; Benzoate; Calcium; 1,5-Diaminopentane; Catechol; Citrate; Magnesium; Mn2+; Co2+; Zinc; Succinate; Formate; Oxalate; CO2; Cytosine; Cu2+; Cu+; Cyanate; O2; L-Glutamate; Cytidine; Deoxyadenosine; Decanoate (n-C10:0); Dodecanoate (n-C12:0); 2-Dehydro-3-deoxy-D-gluconate; D-Lactate; Dimethyl sulfide; Dimethyl sulfoxide; Deoxyribose; D-Serine; D-Galacturonate; Hexadecanoate (n-C16:0); Ethanol; H2; Fe2+; D-Fructose; Sn-Glycero-3-phosphoethanolamine; D-Galactose; D-Galactarate; Galactitol; D-Glucosamine; D-Glucarate; D-Glucuronate; Glycerol 3-phosphate; Glycine betaine; Glycolate; Glycerol; Guanosine; Guanine; Hydrogen sulfide; 3-hydroxycinnamic acid; Protoheme; Hexanesulfonate; L-Histidine; 4-Hydroxyphenylacetate; 3-(3-hydroxy-phenyl)propionate; Hydroquinone; Hypoxanthine; Hexanoate (n-C6:0); Taurine; L-Isoleucine; Indole; Myo-Inositol; Lactose; L-Lactate; D-Malate; Maltoheptaose; D-Mannose; Two linked disacharide pentapeptide murein units (uncrosslinked, middle of chain); Two disacharide linked murein units, pentapeptide crosslinked tetrapeptide (A2pm->D-ala) (middle of chain); Two disacharide linked murein units, pentapeptide corsslinked tripeptide (A2pm->A2pm) (middle of chain); Three linked disacharide pentapeptide murein units (uncrosslinked, middle of chain); Three disacharide linked murein units (pentapeptide crosslinked tetrapeptide (A2pm->D-ala) tetrapeptide corsslinked tetrapeptide (A2pm->D-ala)) (middle of chain); Two disacharide linked murein units, tetrapeptide corsslinked tetrapeptide (A2pm->D-ala) (middle of chain); Three disacharide linked murein units (tetrapeptide crosslinked tetrapeptide (A2pm->D-ala) & tetrapeptide corsslinked tetrapeptide (A2pm->D-ala)) (middle of chain); Two linked disacharide pentapeptide and tetrapeptide murein units (uncrosslinked, middle of chain); Two linked disacharide tetrapeptide murein units (uncrosslinked, middle of chain); Two linked disacharide tetrapeptide and tripeptide murein units (uncrosslinked, middle of chain); Two linked disacharide pentapeptide and tripeptide murein units (uncrosslinked, middle of chain); Molybdate; Undecaprenyl-diphospho-N-acetylmuramoyl-(N-acetylglucosamine)-L-ala-D-glu-meso-2,6-diaminopimeloyl-D-ala-D-ala; Undecaprenyl diphosphate; Nitrous oxide; Nitrogen; Nitrite; Nitrate; Uridine; Undecaprenyl diphosphate galactose-rhamnose-mannose-abequose-acetyl; Octanoate (n-C8:0); L Ornithine; Phthiocerol dimycocerosate A (Mtb); Propionate (n-C3:0).
Boundary reactions, extracellular space, both ways: L-Prolinylglycine; Putrescine; Pyridoxine; Pyruvate; Sulfate; Urate; L-Tyrosine; L-Valine; Raffinose; Ribitol; Spermidine; D-Ribose; Salicin; D-Sorbitol; Sulfite; Sulfur; Sucrose; L-tartrate; Thiamin; Thymine; Toluene; Trehalose; Thiosulfate; Undecaprenyl phosphate; Uracil; Xanthine; Xanthosine; D-Xylose.
Boundary reactions, cytosol, leaves the system: 2-Octaprenyl-6-hydroxyphenol; 4-Hydroxy-benzyl alcohol; Bis-molybdopterin guanine dinucleotide; Siroheme.